Organism: Thellungiella parvula
Source: TparvulaCyc enzyme list, placed on PMN pathways by enzyme name (computationally predicted pathway/genome database)

Reactions in order:
1. ATP + UMP => ADP + UDP (EC 2.7.4.22, 2.7.4.14)
   enzyme: UMP kinase, encoded by TP3G16750, TP5G03030, TP7G23300, TP2G21430, TP3G08340
2. ATP + UDP => ADP + UTP (EC 2.7.4.6)
   no enzyme is linked to this step in the database
3. ATP + UTP + L-glutamine + H2O => 2 H+ + ADP + phosphate + CTP + L-glutamate (EC 6.3.4.2)
   enzyme: CTP synthetase, encoded by TP4G17170, TP7G18660, TP1G26710, TP6G02020, TP3G10820

Genes (10): TP3G16750, TP5G03030, TP7G23300, TP2G21430, TP3G08340, TP4G17170, TP7G18660, TP1G26710, TP6G02020, TP3G10820

The pathway described above is: UTP and CTP de novo biosynthesis

Identifier: PWY-7176
Pathway class: Pyrimidine Ribonucleotide De Novo Biosynthesis
Part of: superpathway of pyrimidine deoxyribonucleotides de novo biosynthesis; superpathway of pyrimidine ribonucleosides salvage; superpathway of pyrimidine ribonucleotides de novo biosynthesis; superpathway of pyrimidine nucleobases salvage
Linked pathways: UMP -> pyrimidine nucleobases salvage I -> UMP biosynthesis I; CTP -> pyrimidine deoxyribonucleotides de novo biosynthesis I
Evidence in the reference record: experimental

Summary (from the reference record of this pathway):
General Background Pyrimidine and purine nucleotides are found in all living organisms. They are essential components of nucleic acids, and play a crucial role in growth, development and reproduction, as well as in a large number of essential metabolic progressions such as interconversions from sugars to polysaccharides, glycoproteins and phospholipids [PMID 9576794, 12369616, 16024685, 16669783]. The de novo pyrimidine nucleotide biosynthetic pathway (see UMP biosynthesis I) converts hydrogencarbonate, L-glutamine, L-aspartate and 5-phospho-α-D-ribose 1-diphosphate (PRPP) to UMP (UMP). This pathway appears to be one of the most ancient biochemical pathways as it is evolutionary conserved in all species. UMP is subsequently converted to other pyrimidines, as described in this pathway. About This Pathway The de novo biosynthesis of pyrimidine nucleotides starts with UMP, and proceeds via UDP to UTP. CTP is only formed de novo by deamination of UTP. The first enzyme of the pathway, UMP kinase, catalyzes the phosphorylation of UMP to form UDP. The eukaryotic enzyme also catalyzes the phosphorylation of CMP to CDP, and was thus named UMP/CMP kinase [PMID 15604701]. The next enzyme in the pathway, nucleoside diphosphate kinase (NDK), catalyzes a reaction in which the terminal phosphate of a nucleoside-triphosphate is transferred to a nucleoside-diphosphate - in this case, the transfer of a phosphate from the purine ATP to the pyrimidine UDP, forming UTP. The enzyme has a broad substrate specificity, and is involved in the biosynthesis of several nucleoside-triphosphates, including formation of CTP from CDP. In the plant Arabidopsis thaliana the enzyme is encoded by a small gene family and has been demonstrated to mediate polar auxin transport [PMID 15927941] and interact with other proteins conferring stress tolerance [PMID 12506203]. Interconversion between thymidine and cytidine nucleotides is made possible by the glutamine (or ammonia)-dependent enzyme CTP synthase.
